Complement C5a (Complement C3, C3, UniProt Q9QV58)

Organism: Rattus norvegicus

Reactions it takes part in
Complement C5 => Complement C5a + Complement C5b

Regulation
[Properdin:Complement factor B-b:Complement C3b:Complement C5] activates (+) Complement C5a

Function
C3 plays a central role in the activation of the complement system. Its processing by C3 convertase is the central reaction in both classical and alternative complement pathways. After activation C3b can bind covalently, via its reactive thioester, to cell surface carbohydrates or immune aggregates.